Hypericibacter-adhaerens (paromita98/RECONSTRUCTION-OF-GENOME-SCALE-METABOLIC-MODEL): D-xylose degradation VI
Organism: Hypericibacter adhaerens
3 reactions.

reaction | equation | compartment | EC | gene rule | PMID
D-Xylonolactone lactonohydrolase | H2O + D-Xylonolactone -> H+ + D-Xylonate | cytosol | 3.1.1.68 | - | -
D-Xylono-1,4-lactone lactonohydrolase | H2O + D-Xylono-1,4-lactone <-> H+ + D-Xylonate | cytosol | 3.1.1.68 | - | -
D-Xylonate hydro-lyase | D-Xylonate -> H2O + 2-Dehydro-3-deoxy-D-xylonate | cytosol | 4.2.1.82 | - | -